Pentose phosphate pathway - Propioniciclava coleopterorum
KEGG pathway prv00030
Organism: Propioniciclava coleopterorum (Prokaryotes > Bacteria > Actinomycetota > Propioniciclava)
The steps and any description are KEGG's general ones. This genome's genes are matched to them by orthology.
Only part of this genome's gene assignments is listed here.
Class: Metabolism > Carbohydrate metabolism

Pentose phosphate pathway, non-oxidative phase, fructose-6P => ribose-5P (module M00007, complete in this genome):
1) D-Fructose 6-phosphate + D-Glyceraldehyde 3-phosphate <=> D-Erythrose 4-phosphate + D-Xylulose 5-phosphate (R01067, EC 2.2.1.1). Catalysed by transketolase: G7070_10535.
2) D-Erythrose 4-phosphate + D-Fructose 6-phosphate <=> Sedoheptulose 7-phosphate + D-Glyceraldehyde 3-phosphate. Sedoheptulose 7-phosphate + D-Glyceraldehyde 3-phosphate <=> D-Erythrose 4-phosphate + D-Fructose 6-phosphate (R08575, EC 2.2.1.2). Catalysed by transaldolase: tal (G7070_12925).
3) Sedoheptulose 7-phosphate + D-Glyceraldehyde 3-phosphate <=> D-Ribose 5-phosphate + D-Xylulose 5-phosphate (R01641, EC 2.2.1.1). Catalysed by transketolase: G7070_10535.
4) D-Xylulose 5-phosphate <=> D-Ribulose 5-phosphate. D-Ribulose 5-phosphate <=> D-Xylulose 5-phosphate (R01529, EC 5.1.3.1). Catalysed by ribulose-phosphate 3-epimerase: rpe (G7070_16335).
5) D-Ribulose 5-phosphate <=> D-Ribose 5-phosphate. D-Ribose 5-phosphate <=> D-Ribulose 5-phosphate (R01056, EC 5.3.1.6). Catalysed by ribose 5-phosphate isomerase B: rpiB (G7070_17225).

Pentose phosphate pathway (Pentose phosphate cycle) (module M00004, partly present):
1) beta-D-Glucose 6-phosphate => D-Glucono-1,5-lactone 6-phosphate. Reaction R02736 or R10907.
2) D-Glucono-1,5-lactone 6-phosphate => 6-Phospho-D-gluconate. D-Glucono-1,5-lactone 6-phosphate + H2O <=> 6-Phospho-D-gluconate (R02035, EC 3.1.1.31). Catalysed by 6-phosphogluconolactonase: pgl (G7070_12910).
3) 6-Phospho-D-gluconate => D-Ribulose 5-phosphate. 6-Phospho-D-gluconate + NADP+ <=> D-Ribulose 5-phosphate + CO2 + NADPH + H+ (R01528, EC 1.1.1.44). Catalysed by 6-phosphogluconate dehydrogenase: gndA (G7070_01375). Alternatively: 6-Phospho-D-gluconate + NAD+ <=> D-Ribulose 5-phosphate + CO2 + NADH + H+ (R10221, EC 1.1.1.343). Catalysed by 6-phosphogluconate dehydrogenase: gndA.
4) D-Ribulose 5-phosphate <=> D-Xylulose 5-phosphate. Reaction R01529 (rpe), as in step 4 of module M00007.
5) From the product of step 3: D-Ribulose 5-phosphate <=> D-Ribose 5-phosphate. Reaction R01056 (rpiB), as in step 5 of module M00007.
6) D-Ribose 5-phosphate + D-Xylulose 5-phosphate <=> Sedoheptulose 7-phosphate + D-Glyceraldehyde 3-phosphate. Reaction R01641 (G7070_10535), as in step 3 of module M00007.
7) Sedoheptulose 7-phosphate + D-Glyceraldehyde 3-phosphate <=> D-Erythrose 4-phosphate + D-Fructose 6-phosphate. Reaction R08575 (tal), as in step 2 of module M00007.
8) D-Erythrose 4-phosphate + D-Xylulose 5-phosphate <=> D-Fructose 6-phosphate + D-Glyceraldehyde 3-phosphate. Reaction R01067 (G7070_10535), as in step 1 of module M00007.
9) D-Fructose 6-phosphate <=> alpha-D-Glucose 6-phosphate. alpha-D-Glucose 6-phosphate <=> D-Fructose 6-phosphate (R13199, EC 5.3.1.9). Catalysed by glucose-6-phosphate isomerase: pgi (G7070_10690).
10) alpha-D-Glucose 6-phosphate <=> beta-D-Glucose 6-phosphate (R02739, EC 5.3.1.9). Catalysed by glucose-6-phosphate isomerase: pgi.

Formaldehyde assimilation, ribulose monophosphate pathway (module M00345, partly present):
1) D-Ribulose 5-phosphate + Formaldehyde <=> D-arabino-Hex-3-ulose 6-phosphate. Reaction R05338.
2) D-arabino-Hex-3-ulose 6-phosphate <=> D-Fructose 6-phosphate. Reaction R05339.
3) D-Fructose 6-phosphate => D-Fructose 1,6-bisphosphate. ATP + D-Fructose 6-phosphate <=> ADP + D-Fructose 1,6-bisphosphate (R00756, EC 2.7.1.11). Catalysed by 6-phosphofructokinase 2: G7070_03980.
4) D-Fructose 1,6-bisphosphate <=> D-Glyceraldehyde 3-phosphate. D-Fructose 1,6-bisphosphate <=> Glycerone phosphate + D-Glyceraldehyde 3-phosphate (R01068, EC 4.1.2.13). Catalysed by fructose-bisphosphate aldolase, class II: fbaA (G7070_11005).

Further reactions:
* 2-Dehydro-3-deoxy-6-phospho-D-gluconate <=> D-Glyceraldehyde 3-phosphate + Pyruvate (R05605, EC 4.1.2.14). Catalysed by 2-dehydro-3-deoxyphosphogluconate aldolase / (4S)-4-hydroxy-2-oxoglutarate aldolase: G7070_10680.
* 2-Dehydro-3-deoxy-D-gluconate => 2-Dehydro-3-deoxy-6-phospho-D-gluconate. ATP + 2-Dehydro-3-deoxy-D-gluconate <=> ADP + 2-Dehydro-3-deoxy-6-phospho-D-gluconate (R01541, EC 2.7.1.45). Catalysed by 2-dehydro-3-deoxygluconokinase: G7070_00675.
* alpha-D-Glucose 6-phosphate <=> beta-D-Fructose 6-phosphate (R02740, EC 5.3.1.9). Catalysed by glucose-6-phosphate isomerase: pgi.
* alpha-D-Ribose 1-phosphate <=> D-Ribose 5-phosphate (R01057, EC 5.4.2.2). Catalysed by phosphoglucomutase: G7070_17000.
* 2-Deoxy-D-ribose 5-phosphate <=> D-Glyceraldehyde 3-phosphate. 2-Deoxy-D-ribose 5-phosphate <=> D-Glyceraldehyde 3-phosphate + Acetaldehyde (R01066, EC 4.1.2.4). Catalysed by deoxyribose-phosphate aldolase: G7070_03990.

Other genes on the map:
* G7070_10600: glucose 1-dehydrogenase [K22969; EC 1.1.1.47]

Modules complete in this genome:
* Pentose phosphate pathway, non-oxidative phase, fructose-6P => ribose-5P (M00007)
